Organism: Selaginella moellendorffii
Source: MapMan bin assignment (PLAZA 5.0)

Genes assigned to this bin (2):
- SMO116G0491
- SMO139G0058

MapMan bin: Protein modification > phosphorylation > TKL protein kinase superfamily > LRR-XIII protein kinase families > protein kinase (LRR-XIIIa)
Identifier: 18.4.1.13.1
Parent bin: Protein modification > phosphorylation > TKL protein kinase superfamily > LRR-XIII protein kinase families
